Clusters of the STRING functional association network
Organism: Neurospora crassa OR74A

Mixed, incl. Interferon gamma signaling, and Patatin-like phospholipase domain: NCU05035, NCU04482, NCU07191, NCU00265, NCU09245
Mixed, incl. NB-ARC domain, and TB2/DP1, HVA22 family: NCU05896, NCU07952, NCU09244, NCU00694, NCU05521
Mixed, incl. Helix loop helix domain, and Cell fate specification: NCU11295, NCU08899, NCU06744, NCU04090, NCU01478, NCU00118, fi, NCU08976, NCU05639, NCU05567, NCU05209, NCU06983, NCU07879, NCU07869, NCU03078, NCU03077, chc-1, NCU02719, NCU00144, NCU03773, NCU04932, NCU02957
Mixed, incl. ELO family, and RTA-like protein: NCU01478, NCU08976, NCU05639, NCU05567, NCU05209, NCU07879, NCU07869, NCU03773
Helix loop helix domain, and Cell fate specification: NCU06744, NCU06983, chc-1, NCU02719, NCU00144, NCU04932, NCU02957
Mostly uncharacterized, incl. Forkhead-associated (FHA) domain, and PH-like domain superfamily: NCU11322, NCU08476, ccg-4, NCU03578, NCU03567, NCU01805, NCU07157, NCU04570, NCU07784, NCU06688, NCU03726, NCU06790, ham-10, NCU04550, NCU04521, NCU04512, NCU00373, NCU00295, ham-9, NCU07747, NCU09410, NCU05996, NCU02219, NCU05829, NCU04757, NCU07123, NCU03588, NCU06649, ham-3, NCU02790, ham-4, NCU03083, ham-6, NCU03260, ham-8, NCU02048, NCU00562, NCU00938, NCU02750, adv-1, NCU06503, NCU07514, ham-2, NCU04670, ham-5, NCU03364, NCU05375, NCU03175, NCU10529, ham-7
Mostly uncharacterized, incl. Response to pheromone, and Pleckstrin homology domain.: NCU08476, ccg-4, NCU03578, NCU03567, NCU01805, NCU07157, NCU04570, NCU07784, NCU06688, NCU03726, NCU06790, ham-10, NCU04550, NCU04521, NCU04512, NCU00373, NCU00295, ham-9, NCU09410, NCU05996, NCU02219, NCU05829, NCU06649, ham-3, NCU02790, ham-4, NCU03083, ham-6, NCU03260, ham-8, NCU02048, NCU00562, NCU00938, NCU02750, adv-1, NCU06503, ham-2, NCU04670, ham-5, NCU03364, NCU05375, NCU03175, NCU10529, ham-7
Mostly uncharacterized, incl. Response to pheromone, and Dynein heavy chain: ccg-4, NCU03578, NCU03567, NCU01805, NCU07157, NCU04570, NCU07784, NCU06688, NCU03726, NCU06790, ham-10, NCU04550, NCU04521, NCU04512, NCU00295, ham-9, NCU05996, NCU06649, ham-3, NCU02790, ham-4, NCU03083, ham-6, NCU03260, ham-8, NCU00562, NCU00938, adv-1, ham-2, ham-5, NCU05375, NCU03175, ham-7
Mostly uncharacterized, incl. Dynein heavy chain, and Membrane bound O-acyl transferase family: NCU03578, NCU03567, NCU07157, NCU04570, NCU03726, NCU06790, NCU04550, NCU04521, NCU04512, NCU00295, NCU05996, NCU06649, NCU02790, NCU03083, NCU00562, NCU00938, NCU05375, NCU03175
Mixed, incl. Dynein heavy chain, and Protein of unknown function DUF3433: NCU03578, NCU03567, NCU04521, NCU05996, NCU00562, NCU03175
Mixed, incl. Nuclear pore complex, and DNA replication-independent chromatin assembly: NCU07157, NCU03726, NCU04512, NCU00295, NCU06649, NCU03083
Mostly uncharacterized, incl. Receptor ligand activity, and Adaptation of signaling pathway: ccg-4, ham-10, ham-9, ham-3, ham-4, ham-6, ham-8, adv-1, ham-2, ham-5, ham-7
Mixed, incl. Copper acquisition factor BIM1-like domain, and Sterile alpha motif.: ham-9, ham-6, ham-8, adv-1, ham-5, ham-7
Mixed, incl. cDENN domain, and Tubular endosome: NCU08476, NCU00373, NCU02219, NCU05829, NCU02048, NCU06503, NCU03364
mRNA decay by 3 to 5 exoribonuclease, and UspA: cyt-4, frh, NCU01806, NCU04009, NCU04155, NCU03517, NCU00004, NCU00334, NCU09438, NCU06371, NCU08026, NCU03065, NCU01939, NCU00812, NCU03268, NCU03159, NCU01857, NCU00693, NCU04807, NCU10547, NCU16328
Mixed, incl. Forkhead-associated (FHA) domain: NCU11322, NCU07747, NCU04757, NCU07123, NCU07514
Mixed, incl. Regulation of chromatin assembly, and Initiation factor 4G: ff-1, NCU09969, NCU05968, NCU02251, NCU06102, NCU07699, so, NCU02519, mb-3, mb-2, NCU05791, NCU06930, NCU09968, NCU16528, NCU00550, NCU03048
Mostly uncharacterized, incl. Initiation factor 4G, and PhoD-like phosphatase: ff-1, NCU09969, NCU02251, NCU06102, so, mb-3, mb-2, NCU05791, NCU06930, NCU09968, NCU16528
Mixed, incl. Initiation factor 4G, and Small GTPase binding: NCU02251, NCU06102, mb-3, mb-2, NCU06930
Nuclear-transcribed mRNA catabolic process, exonucleolytic, 3-5, and PIN domain: frh, NCU01806, NCU04009, NCU04155, NCU03517, NCU00334, NCU09438, NCU08026, NCU03065, NCU00812, NCU03268, NCU03159, NCU01857, NCU00693, NCU10547, NCU16328
Mostly uncharacterized, incl. SUZ domain, and SUN domain: NCU10806, NCU04644, NCU03775, NCU01019, NCU06734, NCU03771, NCU01964, NCU00057, NCU05007, NCU00209, NCU00119, NCU09499, NCU05974, NCU07551, NCU08141, NCU02278, NCU07125, NCU03101, NCU02526, NCU09005, NCU01324, NCU16560
Mostly uncharacterized, incl. SUZ domain, and Positive regulation of DNA repair: NCU10806, NCU03775, NCU01019, NCU06734, NCU03771, NCU00057, NCU05007, NCU00209, NCU09499, NCU07551, NCU02278, NCU03101, NCU02526, NCU09005, NCU16560
Mixed, incl. Positive regulation of DNA repair, and Domain of unknown function DUF2293: NCU10806, NCU06734, NCU05007, NCU00209, NCU09499, NCU07551, NCU02278, NCU03101, NCU02526, NCU09005
Mixed, incl. Positive regulation of DNA repair, and Domain of unknown function DUF2293: NCU10806, NCU06734, NCU00209, NCU03101, NCU09005
Mixed, incl. SUZ domain, and Pumilio, RNA binding domain: NCU03775, NCU01019, NCU03771, NCU00057, NCU16560
Mixed, incl. SUN domain, and Glycoside hydrolase, family 16, CRH1, predicted: NCU01964, NCU00119, NCU05974, NCU08141, NCU07125, NCU01324
Exonucleolytic trimming to generate mature 3-end of 5.8S rRNA from tricistronic rRNA transcript (SSU-rRNA, 5.8S rRNA, LSU-rRNA): NCU01806, NCU04009, NCU04155, NCU00334, NCU08026, NCU00812, NCU03268, NCU03159, NCU00693, NCU16328
Mostly uncharacterized, incl. RAVE complex, and PI3K Cascade: NCU10381, NCU06704, NCU04249, NCU01108, NCU05005, NCU03985, pex33, pex8, pex26, prm-1, NCU09853, NCU09052, NCU09048, NCU05578, NCU03590, NCU03589, NCU05179, NCU08654, NCU06243, usb1, NCU02049, NCU00795, NCU02937, NCU06509, NCU17258, NCU01658, NCU08091
Mixed, incl. RAVE complex, and PI3K Cascade: NCU10381, pex33, pex8, pex26, NCU03590, NCU03589, NCU02049, NCU02937, NCU06509, NCU01658, NCU08091
Mixed, incl. PI3K Cascade, and succinyl-CoA metabolic process: NCU03590, NCU03589, NCU02049, NCU02937, NCU06509
PNPase/RNase PH domain superfamily: NCU01806, NCU04009, NCU00334, NCU08026, NCU03159
Mostly uncharacterized, incl. Hemerythrin-like, and Fluoride transmembrane transport: NCU01108, NCU05005, NCU03985, prm-1, NCU09052, NCU09048, NCU05179, NCU08654, NCU06243, usb1, NCU00795, NCU17258
Mixed, incl. Fluoride transmembrane transport, and Regulation of alternative mRNA splicing, via spliceosome: NCU01108, prm-1, NCU05179, NCU08654, NCU06243, NCU00795
Mixed, incl. Amino acid transmembrane transport, and Ammonium transporter: NCU03776, mtr, NCU03421, pmg, NCU01504, NCU07144, NCU03921, NCU04625, NCU04276, NCU03784, NCU03783, NCU04148, NCU05338, NCU09627, NCU03643, NCU05022, NCU00189, NCU05064, NCU05053, NCU01481, NCU00038, NCU09909, NCU09550, NCU07526, NCU09173, NCU05843, NCU05830, NCU05775, NCU05498, NCU06522, NCU06519, NCU06629, NCU06628, pmb, NCU06613, NCU07334, NCU06324, NCU06209, NCU08447, NCU08507, NCU08594, NCU09321, NCU00533, NCU00754, NCU02783, NCU02142, NCU00808, NCU03257, lyz, NCU00878, NCU02499, NCU02495, NCU08066, NCU12021, anx14, NCU10932, NCU16770, NCU01977, bem46, NCU01882
Mostly uncharacterized, incl. Response to biotic stimulus, and Cwf19-like protein: NCU03421, NCU07144, NCU03921, NCU04276, NCU04148, NCU05338, NCU09627, NCU03643, NCU05022, NCU00189, NCU05064, NCU05053, NCU00038, NCU07526, NCU09173, NCU05498, NCU06613, NCU08447, NCU08507, NCU08594, NCU00533, NCU00754, NCU02142, NCU00808, lyz, NCU00878, NCU02499, NCU02495, NCU12021
Mostly uncharacterized, incl. Cytolysis, and BCS1, N-terminal: NCU03921, NCU04276, NCU04148, NCU09627, NCU03643, NCU05064, NCU00038, NCU09173, NCU05498, NCU06613, NCU08447, NCU08507, NCU00754, NCU02142, lyz, NCU00878, NCU02499, NCU12021
Mostly uncharacterized, incl. Cytolysis, and BCS1, N-terminal: NCU03921, NCU04276, NCU04148, NCU09627, NCU09173, NCU05498, NCU06613, NCU08447, NCU00754, lyz, NCU00878, NCU12021
Mixed, incl. BCS1, N-terminal, and Protein of unknown function (DUF3445): NCU03921, NCU09173, NCU06613, NCU08447, NCU12021
Mixed, incl. Response to host, and Protein stabilization: NCU03643, NCU05064, NCU00038, NCU08507, NCU02142, NCU02499
Mixed, incl. Cwf19-like protein, and Fungal specific transcription factor domain: NCU03421, NCU07144, NCU05022, NCU00189, NCU05053, NCU07526, NCU08594, NCU00533, NCU00808, NCU02495
